AGORA2 Clostridium bolteae ATCC BAA 613: Cell wall biosynthesis
Organism: Clostridium bolteae ATCC BAA 613
26 reactions and 22 genes.

reaction | equation | compartment | EC | gene rule | PMID
G1PACT: glucosamine-1-phosphate N-acetyltransferase | Acetyl-CoA + D-Glucosamine 1-phosphate => N-Acetyl-D-glucosamine 1-phosphate + CoA + H+ | cytosol | 2.3.1.157 | 411902.9.2642_4_5.peg | -
GLNSP1: glutamine synthetase (uaaAgld) | ATP + Ammonium + Undecaprenyl-diphospho-N-acetylmuramoyl-(N-acetylglucosamine)-L-alanyl-D-glutamyl-L-lysyl-D-alanyl-D-alanine => ADP + H+ + phosphate + Undecaprenyl-diphospho-N-acetylmuramoyl-(N-acetylglucosamine)-L-alanyl-D-glutaminyl-L-lysyl-D-alanyl-D-alanine | cytosol | 6.3.1.2 | 411902.9.peg.2528 | -
HDG3PACT: Hexadecanoyl(palmitoyl)-glycerol-3-phosphate O-acyltransferase | Glycerol 3-phosphate + fa6coa,Iso-C16:0 CoA Isohexadecanoyl-CoA <=> 1-hexadecanoyl-sn-glycerol 3-phosphate + CoA | cytosol | - | 411902.9.peg.2587 and 411902.9.peg.3507 | -
PGAMT: phosphoglucosamine mutase | D-Glucosamine 1-phosphate <=> D-Glucosamine 6-phosphate | cytosol | 5.4.2.10 | 411902.9.4209_3.peg | -
SGAT: Stearoyl-glycerol-3-phosphate O-acyltransferase | Glycerol 3-phosphate + Stearoyl-CoA (n-C18:0CoA) => 1-octadecanoyl-sn-glycerol 3-phosphate + CoA | cytosol | - | 411902.9.peg.2587 and 411902.9.peg.3507 | -
TDG3PACT: Tetradecanoyl-CoA(myristoyl)-glycerol-3-phosphate O-acyltransferase | Glycerol 3-phosphate + Tetradecanoyl-CoA (n-C14:0CoA) <=> 1-tetradecanoyl-sn-glycerol 3-phosphate + CoA | cytosol | - | 411902.9.peg.2587 and 411902.9.peg.3507 | -
TDPDRE: DTDP-4-Dehydrorhamnose 3, 5-Epimerase | dTDP-4-dehydro-6-deoxy-alpha-D-glucose(2-) => dTDP-4-dehydro-6-deoxy-L-mannose(2-) | cytosol | 5.1.3.13 | 411902.9.peg.4239 | -
TECA4S: Minor teichoic acid synthesis (n=30) | H2O + 30 UDP-N-acetyl-D-galactosamine(2-) + 30 UDPglucose <=> minor teichoic acid (acetylgalactosamine glucose phosphate, n=30) + 30 UDP + 30 UMP | cytosol | - | - | -
TECAAE: Teichoic acid D-alanine substituted export | Peptidoglycan polymer (n-1 subunits) + Prenol-45n teichoic acid-alanine substituted <=> glycerol teichoic acid (n=45), linked, D-ala substituted + Undecaprenyl phosphate | cytosol | - | (411902.9.peg.1423 and 411902.9.peg.4240) or (411902.9.peg.2268 and 411902.9.peg.4240) | -
PAPPT2: phospho-N-acetylmuramoyl-pentapeptide-transferase (gamma-glutamate) | UDP-N-acetylmuramoyl-L-alanyl-gamma-D-glutamyl-L-lysyl-D-alanyl-D-alanine + Undecaprenyl phosphate => Undecaprenyl-diphospho-N-acetylmuramoyl-L-alanyl-gamma-D-glutamyl-L-lysyl-D-alanyl-D-alanine + UMP | cytosol | 2.7.8.13 | 411902.9.peg.749 | -
UAGPT2: UDP-N-acetylglucosamine-N-acetylmuramyl-(pentapeptide)pyrophosphoryl-undecaprenol N-acetylglucosamine transferase | Undecaprenyl-diphospho-N-acetylmuramoyl-L-alanyl-gamma-D-glutamyl-L-lysyl-D-alanyl-D-alanine + UDP-N-acetyl-alpha-D-glucosamine(2-) => H+ + Undecaprenyl-diphospho-N-acetylmuramoyl-(N-acetylglucosamine)-L-alanyl-gamma-D-glutamyl-L-lysyl-D-alanyl-D-alanine + UDP | cytosol | 2.4.1.227 | 411902.9.peg.903 | -
GLNSP2: glutamine synthetase (uaaGgla) | ATP + Ammonium + Undecaprenyl-diphospho-N-acetylmuramoyl-(N-acetylglucosamine)-L-alanyl-gamma-D-glutamyl-L-lysyl-D-alanyl-D-alanine => ADP + H+ + phosphate + Undecaprenyl-diphospho-N-acetylmuramoyl-(N-acetylglucosamine)-L-alanyl-D-isoglutaminyl-L-lysyl-D-alanyl-D-alanine | cytosol | 6.3.1.2 | 411902.9.peg.2528 | -
PAPPT3: phospho-N-acetylmuramoyl-pentapeptide-transferase (meso-2,6-diaminopimelate) | Undecaprenyl phosphate + UDP-N-acetylmuramoyl-L-alanyl-D-glutamyl-meso-2,6-diaminopimeloyl-D-alanyl-D-alanine => Undecaprenyl-diphospho-N-acetylmuramoyl-L-alanyl-D-glutamyl-meso-2,6-diaminopimeloyl-D-alanyl-D-alanine + UMP | cytosol | 2.7.8.13 | 411902.9.peg.749 | -
UAGPT3: UDP-N-acetylglucosamine-N-acetylmuramyl-(pentapeptide)pyrophosphoryl-undecaprenol N-acetylglucosamine transferase | UDP-N-acetyl-alpha-D-glucosamine(2-) + Undecaprenyl-diphospho-N-acetylmuramoyl-L-alanyl-D-glutamyl-meso-2,6-diaminopimeloyl-D-alanyl-D-alanine => H+ + Undecaprenyl-diphospho-N-acetylmuramoyl-(N-acetylglucosamine)-L-ala-D-glu-meso-2,6-diaminopimeloyl-D-ala-D-ala + UDP | cytosol | 2.4.1.227 | 411902.9.peg.903 | -
GLNSP3: glutamine synthetase (uaagmda) | ATP + Ammonium + Undecaprenyl-diphospho-N-acetylmuramoyl-(N-acetylglucosamine)-L-ala-D-glu-meso-2,6-diaminopimeloyl-D-ala-D-ala => ADP + H+ + phosphate + Undecaprenyl-diphospho-N-acetylmuramoyl-(N-acetylglucosamine)-L-alanyl-D-glutaminyl-meso-2,6-diaminopimeloyl-D-alanyl-D-alanine | cytosol | 6.3.1.2 | 411902.9.peg.2528 | -
PEPGLY: Peptidoglycan subunit synthesis | Peptidoglycan polymer (n-1 subunits) + H+ + Undecaprenyl-diphospho-N-acetylmuramoyl-(N-acetylglucosamine)-L-ala-D-glu-meso-2,6-diaminopimeloyl-D-ala-D-ala => Peptidoglycan polymer (n subunits) + CO2 + Undecaprenyl diphosphate | cytosol | - | 411902.9.peg.2152 or 411902.9.peg.265 or 411902.9.peg.3641 | -
UDCPDP: undecaprenyl-diphosphatase | H2O + Undecaprenyl diphosphate => H+ + phosphate + Undecaprenyl phosphate | cytosol | 3.6.1.27 | 411902.9.peg.2878 | -
TECAGE: Teichoic acid glucose substituted export | Peptidoglycan polymer (n-1 subunits) + Prenol-45n teichoic acid-glucose substituted <=> glycerol teichoic acid (n=45), linked, glucose substituted + Undecaprenyl phosphate | cytosol | - | (411902.9.peg.1423 and 411902.9.peg.4240) or (411902.9.peg.2268 and 411902.9.peg.4240) | -
TECAUE: Teichoic acid unsubstituted export | Peptidoglycan polymer (n-1 subunits) + Prenol-45n teichoic acid <=> glycerol teichoic acid (n=45), linked, unsubstituted + Undecaprenyl phosphate | cytosol | - | (411902.9.peg.1423 and 411902.9.peg.4240) or (411902.9.peg.2268 and 411902.9.peg.4240) | -
UAPGR: UDP-N-acetylenolpyruvoylglucosamine reductase | H+ + NADPH + UDP-N-acetyl-3-O-(1-carboxyvinyl)-D-glucosamine => NADP+ + UDP-N-acetylmuramate | cytosol | 1.1.1.158 | 411902.9.peg.4027 | -
UAMAS: UDP-N-acetylmuramoyl-L-alanine synthetase | L-alanine + ATP + UDP-N-acetylmuramate => ADP + H+ + phosphate + UDP-N-acetylmuramoyl-L-alanine | cytosol | 6.3.2.8 | 411902.9.peg.2084 | -
UAMAGS: UDP-N-acetylmuramoyl-L-alanyl-D-glutamate synthetase | ATP + D-Glutamate + UDP-N-acetylmuramoyl-L-alanine => ADP + H+ + phosphate + UDP-N-acetylmuramoyl-L-alanyl-D-glutamate | cytosol | 6.3.2.9 | 411902.9.peg.1660 or 411902.9.peg.748 | -
UAAGDS: UDP-N-acetylmuramoyl-L-alanyl-D-glutamyl-meso-2,6-diaminopimelate synthetase | meso-2,6-Diaminoheptanedioate + ATP + UDP-N-acetylmuramoyl-L-alanyl-D-glutamate => ADP + H+ + phosphate + UDP-N-acetylmuramoyl-L-alanyl-D-gamma-glutamyl-meso-2,6-diaminopimelate | cytosol | 6.3.2.13 | 411902.9.peg.3946 | -
UGMDDS: UDP-N-acetylmuramoyl-L-alanyl-D-glutamyl-meso-2,6-diaminopimeloyl-D-alanyl-D-alanine synthetase | D-Alanyl-D-alanine + ATP + UDP-N-acetylmuramoyl-L-alanyl-D-gamma-glutamyl-meso-2,6-diaminopimelate => ADP + H+ + phosphate + UDP-N-acetylmuramoyl-L-alanyl-D-glutamyl-meso-2,6-diaminopimeloyl-D-alanyl-D-alanine | cytosol | 6.3.2.15 | 411902.9.peg.3945 | -
UDCPDPS: Undecaprenyl diphosphate synthase | Farnesyl diphosphate + 8 Isopentenyl diphosphate => 8 Diphosphate + Undecaprenyl diphosphate | cytosol | 2.5.1.31 | - | -
URFGTT | 2-Octaprenyl-6-methoxy-1,4-benzoquinone + S-Adenosyl-L-methionine => 2-Octaprenyl-3-methyl-6-methoxy-1,4-benzoquinone + S-Adenosyl-L-homocysteine + H+ | cytosol | 2.1.1.- | 411902.9.2166_13.peg | -